Vesicle trafficking > post-Golgi trafficking > clathrin coated vesicle (CCV) machinery > TPLATE cargo co-adaptor complex > component TASH3
Cenchrus purpureus, MapMan bin assignment (PLAZA 5.0)

Identifier: 22.3.1.7.5
Parent bin: Vesicle trafficking > post-Golgi trafficking > clathrin coated vesicle (CCV) machinery > TPLATE cargo co-adaptor complex

Genes assigned to this bin (2):
- GWHGAORA027047
- GWHGAORA055397
